Organism: Populus alba x Populus glandulosa

Ligands in cell-cell communication lists:
Pag.A02G001735.3.v3.1: listed by PlantPhoneDB; from orthologs
Pag.B05G001630.8.v3.1: listed by PlantPhoneDB; from orthologs

Receptor: Pag.B07G000991.3.v3.1